A KEGG organism pathway
Organism: Sanguibacter biliveldensis (Prokaryotes > Bacteria > Actinomycetota > Sanguibacter)
Genes are placed on KEGG's reference pathway by orthology. The organism may not use every step.
Only part of this genome's gene assignments is listed here.

Interactions and regulation (reference wiring, genes placed by orthology)
SANBI_001033 [iscS]/SANBI_001489 [iscS] activates SANBI_002850 [TST].
SANBI_001033 [iscS]/SANBI_001489 [iscS] activates moeB.

Genes
mnmA (SANBI_001034): (GenBank) tRNA 2-thiouridine(34) synthase MnmA [K00566; EC 2.8.1.13]
SANBI_002850: sulfurtransferase [K01011; EC 2.8.1.1, 2.8.1.2]
SANBI_000341: molybdenum cofactor biosynthesis protein MoaE [K03635; EC 2.8.1.12]
moaCB (SANBI_000340): (GenBank) bifunctional molybdenum cofactor biosynthesis protein MoaC/MoaB [K03637; EC 4.6.1.17]
moaA (SANBI_000342): (GenBank) GTP 3',8-cyclase MoaA [K03639; EC 4.1.99.22]
SANBI_001033: cysteine desulfurase family protein [K04487; EC 2.8.1.7]
SANBI_001489: aminotransferase class V-fold PLP-dependent enzyme [K04487; EC 2.8.1.7]
moeB (SANBI_000349): (GenBank) molybdopterin-synthase adenylyltransferase MoeB [K21147; EC 2.7.7.80, 2.7.7.-, 2.8.1.11, 2.8.1.-]

This pathway is Sulfur relay system - Sanguibacter biliveldensis.
KEGG pathway sbil04122
Class: Genetic Information Processing > Folding, sorting and degradation
